Tetrahydrofolate biosynthesis in Abyssibacter profundi

Class: Cofactor biosynthesis. Proteins placed by automatic annotation (unreviewed entries).

Sub-pathway: 2-amino-4-hydroxy-6-hydroxymethyl-7,8-dihydropteridine diphosphate from 7,8-dihydroneopterin triphosphate
Step 3 of 4: dihydroneopterin aldolase (EC 4.1.2.25); 7,8-dihydroneopterin epimerase (EC 5.1.99.8). Genes: folB (DEH80_09415, A0A363UKT6)
  7,8-dihydroneopterin = 6-hydroxymethyl-7,8-dihydropterin + glycolaldehyde [RHEA:10540]
  7,8-dihydroneopterin = 7,8-dihydromonapterin [RHEA:45328]

Sub-pathway: 7,8-dihydrofolate from 2-amino-4-hydroxy-6-hydroxymethyl-7,8-dihydropteridine diphosphate and 4-aminobenzoate
Step 2 of 2: tetrahydrofolate synthase (EC 6.3.2.17); dihydrofolate synthase (EC 6.3.2.12). Genes: DEH80_10155 (A0A363UK23)
  (6S)-5,6,7,8-tetrahydrofolyl-(gamma-L-Glu)(n) + L-glutamate + ATP = (6S)-5,6,7,8-tetrahydrofolyl-(gamma-L-Glu)(n+1) + ADP + phosphate + H(+) [RHEA:10580]
  7,8-dihydropteroate + L-glutamate + ATP = 7,8-dihydrofolate + ADP + phosphate + H(+) [RHEA:23584]
  10-formyltetrahydrofolyl-(gamma-L-Glu)(n) + L-glutamate + ATP = 10-formyltetrahydrofolyl-(gamma-L-Glu)(n+1) + ADP + phosphate + H(+) [RHEA:51904]
  (6R)-5,10-methylenetetrahydrofolyl-(gamma-L-Glu)(n) + L-glutamate + ATP = (6R)-5,10-methylenetetrahydrofolyl-(gamma-L-Glu)(n+1) + ADP + phosphate + H(+) [RHEA:51912]

Sub-pathway: 5,6,7,8-tetrahydrofolate from 7,8-dihydrofolate
Step 1 of 1: dihydrofolate reductase (EC 1.5.1.3). Genes: DEH80_13090 (A0A363UJ12)
  (6S)-5,6,7,8-tetrahydrofolate + NADP(+) = 7,8-dihydrofolate + NADPH + H(+) [RHEA:15009]

Not placed at a step:
Other members. Genes: folK (DEH80_09410, A0A363UL24), folK (DEH80_04215, A0A363UPA2)
